Protoheme biosynthesis in Corynebacterium pilosum

Class: Porphyrin-containing compound metabolism. Proteins placed by automatic annotation (unreviewed entries).

Member: coproporphyrinogen III oxidase (coproporphyrin-forming) (EC 1.3.3.15). Genes: hemY (NCTC11862_01352, A0A376CMW8)
  coproporphyrinogen III + 3 O2 = coproporphyrin III + 3 H2O2 [RHEA:43436]
Member: coproporphyrin ferrochelatase (EC 4.99.1.9). Genes: hemH (NCTC11862_02291, A0A376CQC0)
  Fe-coproporphyrin III + 2 H(+) = coproporphyrin III + Fe(2+) [RHEA:49572]
